Roseitalea-porphyridii (paromita98/RECONSTRUCTION-OF-GENOME-SCALE-METABOLIC-MODEL): C4 photosynthetic carbon assimilation cycle, NADP-ME type
Organism: Roseitalea porphyridii
6 reactions and 7 genes.

- H+ + H2CO3 <-> H2O + CO2 in the cytosol. carbonate hydro-lyase (carbon-dioxide-forming) (EC 4.2.1.1), encoded by NZ_CP036532_1_1494043_1495233 and NZ_CP036532_1_1502157_1503080 and NZ_CP036532_1_1506849_1508132.
- NADP + L-Malate -> CO2 + Pyruvate + NADPH in the cytosol. (S)-Malate:NADP+ oxidoreductase(oxaloacetate-decarboxylating) (EC 1.1.1.40), encoded by NZ_CP036532_1_2189591_2190793 or NZ_CP036532_1_625217_626428.
- Phosphate + Pyruvate + ATP -> PPi + 2 H+ + AMP + Phosphoenolpyruvate in the cytosol. ATP:pyruvate,phosphate phosphotransferase (EC 2.7.9.1), encoded by NZ_CP036532_1_1067565_1070156.
- H2O + CO2 + Phosphoenolpyruvate -> Phosphate + H+ + Oxaloacetate in the cytosol. phosphate:oxaloacetate carboxy-lyase (adding phosphate;phosphoenolpyruvate-forming) (EC 4.1.1.31), no gene assigned.
- H+ + Oxaloacetate -> CO2 + Pyruvate in the cytosol. oxaloacetate carboxy-lyase (pyruvate-forming) (EC 1.1.1.40), encoded by NZ_CP036532_1_3471193_3473034 or NZ_CP036532_1_2189591_2190793 or NZ_CP036532_1_625217_626428.
- NADP + L-Malate <-> H+ + NADPH + Oxaloacetate in the cytosol. (S)-Malate:NADP+ oxidoreductase (EC 1.1.1.82), no gene assigned.